Pyruvate fermentation to lactate in Cytobacillus oceanisediminis

Class: Fermentation. Proteins placed by automatic annotation (unreviewed entries).

Sub-pathway: (S)-lactate from pyruvate
Step 1 of 1: L-lactate dehydrogenase (EC 1.1.1.27). Genes: ldh (IQ19_04457, A0A562JD02)
  (S)-lactate + NAD(+) = pyruvate + NADH + H(+) [RHEA:23444]
